A KEGG organism pathway
Organism: Latilactobacillus parasakei 5-91
Projected from a reference pathway through KEGG orthologs, so not all of it need apply to this organism.
Only part of this genome's gene assignments is listed here.

[Reactions]
- L-Methionine => S-Adenosyl-L-methionine. Orthophosphate + Diphosphate + S-Adenosyl-L-methionine <=> ATP + L-Methionine + H2O (R00177, EC 2.5.1.6). Catalysed by S-adenosylmethionine synthetase: metK (ACPBEH_04805).

Name of this pathway: Biosynthesis of various plant secondary metabolites - Latilactobacillus parasakei 5-91
KEGG pathway lpae00999
Class: Metabolism > Biosynthesis of other secondary metabolites
